OR2AJ1
Organism: Homo sapiens
Evidence: text mining, prediction, high-throughput screens or automatic expansion of pathway diagrams; not curated as such by hand
Identifier: Q8NGZ0
Protein name: Olfactory receptor 2AJ1

Text-mined or predicted regulation:
- Transcription factors without a cited paper, each regulates transcription of OR2AJ1: EGR1 [PAZAR, DoRothEA confidence D]

Intercellular roles and location: cell surface, plasma membrane, receptor, transmembrane